Organism: Citrus clementina
Source: MapMan bin assignment (PLAZA 5.0)

MRNA polyadenylation (33):
Ciclev10002279m.g LOC18031236 LOC18031874 LOC18032394 LOC18032672 LOC18033125 LOC18033171 LOC18034499 LOC18035908 LOC18036948 LOC18037970 LOC18038118 LOC18038706 LOC18039522 LOC18039624 LOC18040874 LOC18041672 LOC18041878 LOC18041961 LOC18044173 LOC18044174 LOC18045613 LOC18045792 LOC18046664 LOC18046763
LOC18051438 LOC18052212 LOC18052468 LOC18052913 LOC18054250 LOC18055027 LOC18055030 LOC18056085

SnRNA maturation (5):
LOC18045511 LOC18040874 LOC18041961 LOC18037298 LOC18050550

MapMan bin: RNA processing > RNA 3'-end processing
Identifier: 16.3
Parent bin: RNA processing
Child terms with annotated genes: RNA processing > RNA 3'-end processing > mRNA polyadenylation (33); RNA processing > RNA 3'-end processing > snRNA maturation (5)
